# Pyruvate metabolism - Corynebacterium kefirresidentii
KEGG pathway ckf00620
Organism: Corynebacterium kefirresidentii (Prokaryotes > Bacteria > Actinomycetota > Corynebacterium)
Derived from the reference map by orthology, which does not show that the pathway is active here.
Class: Metabolism > Carbohydrate metabolism

[Pyruvate oxidation, pyruvate => acetyl-CoA (module M00307, complete in this genome)]
Step 1: Pyruvate + Thiamin diphosphate => 2-(alpha-Hydroxyethyl)thiamine diphosphate. Pyruvate + Thiamin diphosphate <=> 2-(alpha-Hydroxyethyl)thiamine diphosphate + CO2 (R00014, EC 1.2.4.1). Catalysed by pyruvate dehydrogenase E1 component: aceE (I6I12_04335).
Step 2: 2-(alpha-Hydroxyethyl)thiamine diphosphate + Enzyme N6-(lipoyl)lysine <=> [Dihydrolipoyllysine-residue acetyltransferase] S-acetyldihydrolipoyllysine + Thiamin diphosphate (R03270, EC 1.2.4.1). Catalysed by pyruvate dehydrogenase E1 component: aceE.
Step 3: [Dihydrolipoyllysine-residue acetyltransferase] S-acetyldihydrolipoyllysine <=> Acetyl-CoA + Enzyme N6-(dihydrolipoyl)lysine. Acetyl-CoA + Enzyme N6-(dihydrolipoyl)lysine <=> CoA + [Dihydrolipoyllysine-residue acetyltransferase] S-acetyldihydrolipoyllysine (R02569, EC 2.3.1.12). Catalysed by pyruvate dehydrogenase E2 component (dihydrolipoyllysine-residue acetyltransferase): sucB (I6I12_04510).
* Alternative to steps 1-3: Pyruvate => Acetyl-CoA. Pyruvate + CoA + NAD+ <=> Acetyl-CoA + CO2 + NADH + H+ (R00209, EC 1.2.1.104). Catalysed by pyruvate dehydrogenase E1 component: aceE; dihydrolipoyl dehydrogenase: lpdA (I6I12_11515); pyruvate dehydrogenase E2 component (dihydrolipoyllysine-residue acetyltransferase): sucB.
Step 4: Enzyme N6-(dihydrolipoyl)lysine <=> Enzyme N6-(lipoyl)lysine. Enzyme N6-(dihydrolipoyl)lysine + NAD+ <=> Enzyme N6-(lipoyl)lysine + NADH + H+ (R07618, EC 1.8.1.4). Catalysed by dihydrolipoyl dehydrogenase: lpdA.

[Phosphate acetyltransferase-acetate kinase pathway, acetyl-CoA => acetate (module M00579, complete in this genome)]
Step 1: Acetyl-CoA <=> Acetyl phosphate. Acetyl-CoA + Orthophosphate <=> CoA + Acetyl phosphate (R00230, EC 2.3.1.8). Catalysed by phosphate acetyltransferase: pta (I6I12_02285).
Step 2: Acetyl phosphate <=> Acetate. ATP + Acetate <=> ADP + Acetyl phosphate (R00315, EC 2.7.2.1). Catalysed by acetate kinase: I6I12_02290.

[Further reactions]
* Oxaloacetate <=> (S)-Malate. (S)-Malate + NAD+ <=> Oxaloacetate + NADH + H+ (R00342, EC 1.1.1.37). Catalysed by malate dehydrogenase: I6I12_03580.
* Phosphoenolpyruvate => Pyruvate. ATP + Pyruvate <=> ADP + Phosphoenolpyruvate (R00200, EC 2.7.1.40). Catalysed by pyruvate kinase: pyk (I6I12_04995).
* Acetyl phosphate => Acetate. Acetyl phosphate + H2O <=> Acetate + Orthophosphate (R00317, EC 3.6.1.7). Catalysed by acylphosphatase: I6I12_05075.
* Acetyl-CoA + Formate <=> Pyruvate. Acetyl-CoA + Formate <=> CoA + Pyruvate (R00212, EC 2.3.1.54). Catalysed by formate C-acetyltransferase: pflB (I6I12_03245).
* Acetyl-CoA => Acetoacetyl-CoA. 2 Acetyl-CoA <=> CoA + Acetoacetyl-CoA (R00238, EC 2.3.1.9). Catalysed by acetyl-CoA C-acetyltransferase: I6I12_04100.
* Pyruvate => Oxaloacetate. ATP + Pyruvate + HCO3- <=> ADP + Orthophosphate + Oxaloacetate (R00344, EC 6.4.1.1). Catalysed by pyruvate carboxylase: I6I12_10200.
* Pyruvate => Acetate. Pyruvate + Ubiquinone + H2O <=> Acetate + Ubiquinol + CO2 (R03145, EC 1.2.5.1). Catalysed by pyruvate dehydrogenase (quinone): I6I12_02730.
* Acetate <=> Acetyl-CoA. Succinyl-CoA + Acetate <=> Acetyl-CoA + Succinate (R10343, EC 2.8.3.18). Catalysed by succinyl-CoA:acetate CoA-transferase: I6I12_02915.
* Acetyl-CoA => Malonyl-CoA. ATP + Acetyl-CoA + HCO3- <=> ADP + Orthophosphate + Malonyl-CoA (R00742, EC 6.4.1.2). Catalysed by acetyl-CoA carboxylase, biotin carboxylase subunit: accC (I6I12_04135); acetyl-CoA carboxylase biotin carboxyl carrier protein: accB (I6I12_04130); acetyl-CoA/propionyl-CoA/long-chain acyl-CoA carboxylase, biotin carboxylase, biotin carboxyl carrier protein: I6I12_09975, I6I12_10170.
* Acetyl-CoA => alpha-Isopropylmalate. alpha-Isopropylmalate + CoA <=> Acetyl-CoA + 3-Methyl-2-oxobutanoic acid + H2O (R01213, EC 2.3.3.13). Catalysed by 2-isopropylmalate synthase: leuA (I6I12_11790).
* (R)-Lactate => Pyruvate. (R)-Lactate + Acceptor <=> Pyruvate + Reduced acceptor (R00297, EC 1.1.99.6). Catalysed by D-lactate dehydrogenase: I6I12_10590.
* Phosphoenolpyruvate => Pyruvate. Nucleoside triphosphate + Pyruvate <=> NDP + Phosphoenolpyruvate (R02320, EC 2.7.1.40). Catalysed by pyruvate kinase: pyk.
* Oxaloacetate <=> Phosphoenolpyruvate. GTP + Oxaloacetate <=> GDP + Phosphoenolpyruvate + CO2 (R00431, EC 4.1.1.32). Catalysed by phosphoenolpyruvate carboxykinase (GTP): I6I12_01900.
* Oxaloacetate <=> Phosphoenolpyruvate. ITP + Oxaloacetate <=> IDP + Phosphoenolpyruvate + CO2 (R00726, EC 4.1.1.32). Catalysed by phosphoenolpyruvate carboxykinase (GTP): I6I12_01900.
* Oxaloacetate => Pyruvate. Oxaloacetate + 2 Sodium cation <=> Pyruvate + CO2 + 2 Sodium cation (R12212, EC 7.2.4.2). Catalysed by oxaloacetate decarboxylase (Na+ extruding) subunit alpha: I6I12_04125.
* (S)-Malate <=> Fumarate. (S)-Malate <=> Fumarate + H2O (R01082, EC 4.2.1.2). Catalysed by fumarate hydratase, class II: I6I12_08445.
* (S)-Malate <=> Oxaloacetate. (S)-Malate + FAD <=> Oxaloacetate + FADH2 (R01257, EC 1.1.5.4). Catalysed by malate dehydrogenase (quinone): mqo (I6I12_05320).
* (S)-Lactate <=> Pyruvate. (S)-Lactate + NAD+ <=> Pyruvate + NADH + H+ (R00703, EC 1.1.1.27). Catalysed by L-lactate dehydrogenase: I6I12_01635.
* Ethanol <=> Acetaldehyde. Ethanol + NADP+ <=> Acetaldehyde + NADPH + H+ (R00746, EC 1.1.1.2). Catalysed by alcohol dehydrogenase (NADP+): I6I12_07595.
* Acetaldehyde <=> Acetate. Acetaldehyde + NADP+ + H2O <=> Acetate + NADPH + H+ (R00711, EC 1.2.1.-). Catalysed by aldehyde dehydrogenase: I6I12_02165.
* (R)-S-Lactoylglutathione => (R)-Lactate. (R)-S-Lactoylglutathione + H2O <=> Glutathione + (R)-Lactate (R01736, EC 3.1.2.6). Catalysed by hydroxyacylglutathione hydrolase: I6I12_06160.

[Compounds on the reference map, across all species]
Pyruvate; Acetyl-CoA; Acetate; Oxaloacetate; Succinate; Formate; Thiamin diphosphate; Phosphoenolpyruvate; Malonyl-CoA; Acetaldehyde; Fumarate; (S)-Malate; (S)-Lactate; Acetyl phosphate; (R)-Lactate; Acetoacetyl-CoA; (S)-Lactaldehyde; Ethanol; Methylglyoxal; (R)-Lactaldehyde; (R)-2-Hydroxybutane-1,2,4-tricarboxylate; (R)-2-Ethylmalate; alpha-Isopropylmalate; Acetylenedicarboxylate; (R)-S-Lactoylglutathione; 2-Hydroxyethylenedicarboxylate; 2-(alpha-Hydroxyethyl)thiamine diphosphate; Acetyl adenylate; 2-Propylmalate; Enzyme N6-(lipoyl)lysine; Enzyme N6-(dihydrolipoyl)lysine; [Dihydrolipoyllysine-residue acetyltransferase] S-acetyldihydrolipoyllysine

[Modules complete in this genome]
* Phosphate acetyltransferase-acetate kinase pathway, acetyl-CoA => acetate (M00579)
* Pyruvate oxidation, pyruvate => acetyl-CoA (M00307)

[Related pathways]
* Glycolysis / Gluconeogenesis; Citrate cycle (TCA cycle); Fatty acid biosynthesis; Alanine, aspartate and glutamate metabolism; Glycine, serine and threonine metabolism; Valine, leucine and isoleucine biosynthesis; Lysine biosynthesis; Glyoxylate and dicarboxylate metabolism; Propanoate metabolism; Butanoate metabolism; Nicotinate and nicotinamide metabolism
